L-isoleucine biosynthesis in Hymenobacter daecheongensis DSM 21074

Class: Amino-acid biosynthesis. Proteins placed by automatic annotation (unreviewed entries).

Sub-pathway: L-isoleucine from 2-oxobutanoate
Step 4 of 4: branched-chain-amino-acid transaminase (EC 2.6.1.42). Genes: SAMN02745146_1108 (A0A1M6CDB7)
  L-isoleucine + 2-oxoglutarate = (S)-3-methyl-2-oxopentanoate + L-glutamate [RHEA:24801]
  L-valine + 2-oxoglutarate = 3-methyl-2-oxobutanoate + L-glutamate [RHEA:24813]
  L-leucine + 2-oxoglutarate = 4-methyl-2-oxopentanoate + L-glutamate [RHEA:18321]
